Polypeptide chain elongation in Suttonella indologenes

Class: Protein biosynthesis. Proteins placed by automatic annotation (unreviewed entries).

Other members. Genes: efp (NCTC10717_00755, A0A380MLE0)
